# Steroid degradation - Cryobacterium sp. LW097
KEGG pathway cry00984
Organism: Cryobacterium sp. LW097 (Prokaryotes > Bacteria > Actinomycetota > Cryobacterium)
The steps and any description are KEGG's general ones. This genome's genes are matched to them by orthology.
Class: Metabolism > Xenobiotics biodegradation and metabolism

Reactions:
- Androstenedione => Androsta-1,4-diene-3,17-dione. Androstenedione + Acceptor <=> Androsta-1,4-diene-3,17-dione + Reduced acceptor (R09884, EC 1.3.99.4). Catalysed by 3-oxosteroid 1-dehydrogenase: B7495_17260.
- 3-[(3aS,4S,5R,7aS)-5-Hydroxy-7a-methyl-1-oxooctahydro-1H-inden-4-yl]-3-oxopropanoyl-CoA => Acetyl-CoA + (3aS,4S,5R,7aS)-5-Hydroxy-7a-methyl-1-oxooctahydro-1H-indene-4-carboxyl-CoA. 3-[(3aS,4S,5R,7aS)-5-Hydroxy-7a-methyl-1-oxooctahydro-1H-inden-4-yl]-3-oxopropanoyl-CoA + CoA <=> (3aS,4S,5R,7aS)-5-Hydroxy-7a-methyl-1-oxooctahydro-1H-indene-4-carboxyl-CoA + Acetyl-CoA (R13479, EC 2.3.1.16). Catalysed by acetyl-CoA acyltransferase: B7495_02665, B7495_09405.
- 9-Carboxy-6-methyl-3,7-dioxononanoyl-CoA => Acetyl-CoA + 7-Carboxy-4-methyl-5-oxoheptanoyl-CoA. 9-Carboxy-6-methyl-3,7-dioxononanoyl-CoA + CoA <=> 7-Carboxy-4-methyl-5-oxoheptanoyl-CoA + Acetyl-CoA (R13483, EC 2.3.1.16). Catalysed by acetyl-CoA acyltransferase: B7495_02665, B7495_09405.
- 3,24-Dioxocholest-4-en-26-oyl-CoA => Propanoyl-CoA + 3-Oxochol-4-en-24-oyl-CoA. 3,24-Dioxocholest-4-en-26-oyl-CoA + CoA <=> 3-Oxochol-4-en-24-oyl-CoA + Propanoyl-CoA (R13467, EC 2.3.1.16). Catalysed by acetyl-CoA acyltransferase: B7495_02665, B7495_09405.
- 3,22-Dioxochol-4-en-24-oyl-CoA => Acetyl-CoA + 3-Oxopregnene-20-carboxyl-CoA. 3,22-Dioxochol-4-en-24-oyl-CoA + CoA <=> 3-Oxopregnene-20-carboxyl-CoA + Acetyl-CoA (R13471, EC 2.3.1.16). Catalysed by acetyl-CoA acyltransferase: B7495_02665, B7495_09405.
